Pathway: Fatty acid biosynthesis - Brevundimonas staleyi
KEGG pathway bsta00061
Organism: Brevundimonas staleyi (Prokaryotes > Bacteria > Alphaproteobacteria > Brevundimonas)
Projected from a reference pathway through KEGG orthologs, so not all of it need apply to this organism.
Class: Metabolism > Lipid metabolism

Fatty acid biosynthesis, elongation (module M00083, complete in this genome):
1) Acetyl-[acyl-carrier protein] + Malonyl-[acyl-carrier protein] => Acetoacetyl-[acp]. Acetyl-[acyl-carrier protein] + Malonyl-[acyl-carrier protein] <=> Acetoacetyl-[acp] + CO2 + Acyl-carrier protein (R04355, EC 2.3.1.179, 2.3.1.41). Catalysed by 3-oxoacyl-[acyl-carrier-protein] synthase I: fabB (ACETK8_03395); 3-oxoacyl-[acyl-carrier-protein] synthase II: fabF (ACETK8_07730).
2) Acetoacetyl-[acp] <=> (3R)-3-Hydroxybutanoyl-[acyl-carrier protein]. (3R)-3-Hydroxybutanoyl-[acyl-carrier protein] + NADP+ <=> Acetoacetyl-[acp] + NADPH + H+ (R04533, EC 1.1.1.100). Catalysed by 3-oxoacyl-[acyl-carrier protein] reductase: ACETK8_00575, fabG (ACETK8_07720), ACETK8_08020, fabG (ACETK8_14745), ACETK8_17680.
3) (3R)-3-Hydroxybutanoyl-[acyl-carrier protein] <=> But-2-enoyl-[acyl-carrier protein]. (3R)-3-Hydroxybutanoyl-[acyl-carrier protein] <=> But-2-enoyl-[acyl-carrier protein] + H2O (R04428, EC 4.2.1.59). Catalysed by 3-hydroxyacyl-[acyl-carrier protein] dehydratase / trans-2-decenoyl-[acyl-carrier protein] isomerase: fabA (ACETK8_03390); 3-hydroxyacyl-[acyl-carrier-protein] dehydratase: fabZ (ACETK8_11610).
4) But-2-enoyl-[acyl-carrier protein] <=> Butyryl-[acp]. Butyryl-[acp] + NAD+ <=> But-2-enoyl-[acyl-carrier protein] + NADH + H+ (R04429, EC 1.3.1.9). Catalysed by enoyl-[acyl-carrier protein] reductase I: ACETK8_03400. Alternatively: Butyryl-[acp] + NADP+ <=> But-2-enoyl-[acyl-carrier protein] + NADPH + H+ (R04430, EC 1.3.1.10). Catalysed by enoyl-[acyl-carrier protein] reductase I: ACETK8_03400.
5) Butyryl-[acp] + Malonyl-[acyl-carrier protein] => 3-Oxohexanoyl-[acp]. Butyryl-[acp] + Malonyl-[acyl-carrier protein] <=> 3-Oxohexanoyl-[acp] + CO2 + Acyl-carrier protein (R04952, EC 2.3.1.179, 2.3.1.41). Catalysed by 3-oxoacyl-[acyl-carrier-protein] synthase I: fabB; 3-oxoacyl-[acyl-carrier-protein] synthase II: fabF.
6) 3-Oxohexanoyl-[acp] <=> (3R)-3-Hydroxyhexanoyl-[acyl-carrier protein]. (3R)-3-Hydroxyhexanoyl-[acyl-carrier protein] + NADP+ <=> 3-Oxohexanoyl-[acp] + NADPH + H+ (R04953, EC 1.1.1.100). Catalysed by 3-oxoacyl-[acyl-carrier protein] reductase: ACETK8_00575, fabG, ACETK8_08020, ACETK8_17680.
7) (3R)-3-Hydroxyhexanoyl-[acyl-carrier protein] <=> trans-Hex-2-enoyl-[acp]. (3R)-3-Hydroxyhexanoyl-[acyl-carrier protein] <=> trans-Hex-2-enoyl-[acp] + H2O (R04954, EC 4.2.1.59). Catalysed by 3-hydroxyacyl-[acyl-carrier protein] dehydratase / trans-2-decenoyl-[acyl-carrier protein] isomerase: fabA; 3-hydroxyacyl-[acyl-carrier-protein] dehydratase: fabZ.
8) trans-Hex-2-enoyl-[acp] <=> Hexanoyl-[acp]. Hexanoyl-[acp] + NAD+ <=> trans-Hex-2-enoyl-[acp] + NADH + H+ (R04955, EC 1.3.1.9). Catalysed by enoyl-[acyl-carrier protein] reductase I: ACETK8_03400. Alternatively: Hexanoyl-[acp] + NADP+ <=> trans-Hex-2-enoyl-[acp] + NADPH + H+ (R04956, EC 1.3.1.10). Catalysed by enoyl-[acyl-carrier protein] reductase I: ACETK8_03400.
9) Hexanoyl-[acp] + Malonyl-[acyl-carrier protein] => 3-Oxooctanoyl-[acp]. Hexanoyl-[acp] + Malonyl-[acyl-carrier protein] <=> 3-Oxooctanoyl-[acp] + CO2 + Acyl-carrier protein (R04957, EC 2.3.1.179, 2.3.1.41). Catalysed by 3-oxoacyl-[acyl-carrier-protein] synthase I: fabB; 3-oxoacyl-[acyl-carrier-protein] synthase II: fabF.
10) 3-Oxooctanoyl-[acp] <=> (3R)-3-Hydroxyoctanoyl-[acyl-carrier protein]. (3R)-3-Hydroxyoctanoyl-[acyl-carrier protein] + NADP+ <=> 3-Oxooctanoyl-[acp] + NADPH + H+ (R04536, EC 1.1.1.100). Catalysed by 3-oxoacyl-[acyl-carrier protein] reductase: ACETK8_00575, fabG, ACETK8_08020, ACETK8_17680.
11) (3R)-3-Hydroxyoctanoyl-[acyl-carrier protein] <=> trans-Oct-2-enoyl-[acp]. (3R)-3-Hydroxyoctanoyl-[acyl-carrier protein] <=> trans-Oct-2-enoyl-[acp] + H2O (R04537, EC 4.2.1.59). Catalysed by 3-hydroxyacyl-[acyl-carrier protein] dehydratase / trans-2-decenoyl-[acyl-carrier protein] isomerase: fabA; 3-hydroxyacyl-[acyl-carrier-protein] dehydratase: fabZ.
12) trans-Oct-2-enoyl-[acp] <=> Octanoyl-[acp]. Octanoyl-[acp] + NAD+ <=> trans-Oct-2-enoyl-[acp] + NADH + H+ (R04958, EC 1.3.1.9). Catalysed by enoyl-[acyl-carrier protein] reductase I: ACETK8_03400. Alternatively: Octanoyl-[acp] + NADP+ <=> trans-Oct-2-enoyl-[acp] + NADPH + H+ (R04959, EC 1.3.1.10). Catalysed by enoyl-[acyl-carrier protein] reductase I: ACETK8_03400.
13) Octanoyl-[acp] + Malonyl-[acyl-carrier protein] => 3-Oxodecanoyl-[acp]. Octanoyl-[acp] + Malonyl-[acyl-carrier protein] <=> 3-Oxodecanoyl-[acp] + CO2 + Acyl-carrier protein (R04960, EC 2.3.1.179, 2.3.1.41). Catalysed by 3-oxoacyl-[acyl-carrier-protein] synthase I: fabB; 3-oxoacyl-[acyl-carrier-protein] synthase II: fabF.
14) 3-Oxodecanoyl-[acp] <=> (3R)-3-Hydroxydecanoyl-[acyl-carrier protein]. (3R)-3-Hydroxydecanoyl-[acyl-carrier protein] + NADP+ <=> 3-Oxodecanoyl-[acp] + NADPH (R04534, EC 1.1.1.100). Catalysed by 3-oxoacyl-[acyl-carrier protein] reductase: ACETK8_00575, fabG, ACETK8_08020, ACETK8_17680.
15) (3R)-3-Hydroxydecanoyl-[acyl-carrier protein] <=> trans-Dec-2-enoyl-[acp]. (3R)-3-Hydroxydecanoyl-[acyl-carrier protein] <=> trans-Dec-2-enoyl-[acp] + H2O (R04535, EC 4.2.1.59). Catalysed by 3-hydroxyacyl-[acyl-carrier protein] dehydratase / trans-2-decenoyl-[acyl-carrier protein] isomerase: fabA; 3-hydroxyacyl-[acyl-carrier-protein] dehydratase: fabZ.
16) trans-Dec-2-enoyl-[acp] <=> Decanoyl-[acp]. Decanoyl-[acp] + NAD+ <=> trans-Dec-2-enoyl-[acp] + NADH + H+ (R04961, EC 1.3.1.9). Catalysed by enoyl-[acyl-carrier protein] reductase I: ACETK8_03400. Alternatively: Decanoyl-[acp] + NADP+ <=> trans-Dec-2-enoyl-[acp] + NADPH + H+ (R04962, EC 1.3.1.10). Catalysed by enoyl-[acyl-carrier protein] reductase I: ACETK8_03400.
17) Decanoyl-[acp] + Malonyl-[acyl-carrier protein] => 3-Oxododecanoyl-[acp]. Decanoyl-[acp] + Malonyl-[acyl-carrier protein] <=> 3-Oxododecanoyl-[acp] + CO2 + Acyl-carrier protein (R04963, EC 2.3.1.179, 2.3.1.41). Catalysed by 3-oxoacyl-[acyl-carrier-protein] synthase I: fabB; 3-oxoacyl-[acyl-carrier-protein] synthase II: fabF.
18) 3-Oxododecanoyl-[acp] <=> (3R)-3-Hydroxydodecanoyl-[acyl-carrier protein]. (3R)-3-Hydroxydodecanoyl-[acyl-carrier protein] + NADP+ <=> 3-Oxododecanoyl-[acp] + NADPH + H+ (R04964, EC 1.1.1.100). Catalysed by 3-oxoacyl-[acyl-carrier protein] reductase: ACETK8_00575, fabG, ACETK8_08020, ACETK8_17680.
19) (3R)-3-Hydroxydodecanoyl-[acyl-carrier protein] <=> trans-Dodec-2-enoyl-[acp]. (3R)-3-Hydroxydodecanoyl-[acyl-carrier protein] <=> trans-Dodec-2-enoyl-[acp] + H2O (R04965, EC 4.2.1.59). Catalysed by 3-hydroxyacyl-[acyl-carrier protein] dehydratase / trans-2-decenoyl-[acyl-carrier protein] isomerase: fabA; 3-hydroxyacyl-[acyl-carrier-protein] dehydratase: fabZ.
20) trans-Dodec-2-enoyl-[acp] <=> Dodecanoyl-[acyl-carrier protein]. Dodecanoyl-[acyl-carrier protein] + NAD+ <=> trans-Dodec-2-enoyl-[acp] + NADH + H+ (R04724, EC 1.3.1.9). Catalysed by enoyl-[acyl-carrier protein] reductase I: ACETK8_03400. Alternatively: Dodecanoyl-[acyl-carrier protein] + NADP+ <=> trans-Dodec-2-enoyl-[acp] + NADPH + H+ (R04725, EC 1.3.1.10). Catalysed by enoyl-[acyl-carrier protein] reductase I: ACETK8_03400.
21) Dodecanoyl-[acyl-carrier protein] + Malonyl-[acyl-carrier protein] => 3-Oxotetradecanoyl-[acp]. Dodecanoyl-[acyl-carrier protein] + Malonyl-[acyl-carrier protein] <=> 3-Oxotetradecanoyl-[acp] + CO2 + Acyl-carrier protein (R04726, EC 2.3.1.179, 2.3.1.41). Catalysed by 3-oxoacyl-[acyl-carrier-protein] synthase I: fabB; 3-oxoacyl-[acyl-carrier-protein] synthase II: fabF.
22) 3-Oxotetradecanoyl-[acp] <=> (3R)-3-Hydroxytetradecanoyl-[acyl-carrier protein]. (3R)-3-Hydroxytetradecanoyl-[acyl-carrier protein] + NADP+ <=> 3-Oxotetradecanoyl-[acp] + NADPH + H+ (R04566, EC 1.1.1.100). Catalysed by 3-oxoacyl-[acyl-carrier protein] reductase: ACETK8_00575, fabG, ACETK8_08020, ACETK8_17680.
23) (3R)-3-Hydroxytetradecanoyl-[acyl-carrier protein] <=> trans-Tetradec-2-enoyl-[acp]. (3R)-3-Hydroxytetradecanoyl-[acyl-carrier protein] <=> trans-Tetradec-2-enoyl-[acp] + H2O (R04568, EC 4.2.1.59). Catalysed by 3-hydroxyacyl-[acyl-carrier protein] dehydratase / trans-2-decenoyl-[acyl-carrier protein] isomerase: fabA; 3-hydroxyacyl-[acyl-carrier-protein] dehydratase: fabZ.
24) trans-Tetradec-2-enoyl-[acp] <=> Tetradecanoyl-[acp]. Tetradecanoyl-[acp] + NAD+ <=> trans-Tetradec-2-enoyl-[acp] + NADH + H+ (R04966, EC 1.3.1.9). Catalysed by enoyl-[acyl-carrier protein] reductase I: ACETK8_03400. Alternatively: Tetradecanoyl-[acp] + NADP+ <=> trans-Tetradec-2-enoyl-[acp] + NADPH + H+ (R04967, EC 1.3.1.10). Catalysed by enoyl-[acyl-carrier protein] reductase I: ACETK8_03400.
25) Tetradecanoyl-[acp] + Malonyl-[acyl-carrier protein] => 3-Oxohexadecanoyl-[acp]. Tetradecanoyl-[acp] + Malonyl-[acyl-carrier protein] <=> 3-Oxohexadecanoyl-[acp] + CO2 + Acyl-carrier protein (R04968, EC 2.3.1.179, 2.3.1.41). Catalysed by 3-oxoacyl-[acyl-carrier-protein] synthase I: fabB; 3-oxoacyl-[acyl-carrier-protein] synthase II: fabF.
26) 3-Oxohexadecanoyl-[acp] <=> (3R)-3-Hydroxypalmitoyl-[acyl-carrier protein]. (3R)-3-Hydroxypalmitoyl-[acyl-carrier protein] + NADP+ <=> 3-Oxohexadecanoyl-[acp] + NADPH + H+ (R04543, EC 1.1.1.100). Catalysed by 3-oxoacyl-[acyl-carrier protein] reductase: ACETK8_00575, fabG, ACETK8_08020, ACETK8_17680.
27) (3R)-3-Hydroxypalmitoyl-[acyl-carrier protein] <=> trans-Hexadec-2-enoyl-[acp]. (3R)-3-Hydroxypalmitoyl-[acyl-carrier protein] <=> trans-Hexadec-2-enoyl-[acp] + H2O (R04544, EC 4.2.1.59). Catalysed by 3-hydroxyacyl-[acyl-carrier protein] dehydratase / trans-2-decenoyl-[acyl-carrier protein] isomerase: fabA; 3-hydroxyacyl-[acyl-carrier-protein] dehydratase: fabZ.
28) trans-Hexadec-2-enoyl-[acp] <=> Hexadecanoyl-[acp]. Hexadecanoyl-[acp] + NAD+ <=> trans-Hexadec-2-enoyl-[acp] + NADH + H+ (R04969, EC 1.3.1.9). Catalysed by enoyl-[acyl-carrier protein] reductase I: ACETK8_03400. Alternatively: Hexadecanoyl-[acp] + NADP+ <=> trans-Hexadec-2-enoyl-[acp] + NADPH + H+ (R04970, EC 1.3.1.10). Catalysed by enoyl-[acyl-carrier protein] reductase I: ACETK8_03400.

Fatty acid biosynthesis, initiation (module M00082, complete in this genome):
1) Acetyl-CoA <=> Malonyl-CoA. ATP + Acetyl-CoA + HCO3- <=> ADP + Orthophosphate + Malonyl-CoA (R00742, EC 6.4.1.2). Catalysed by acetyl-CoA carboxylase, biotin carboxylase subunit: accC (ACETK8_09515); acetyl-CoA carboxylase carboxyl transferase subunit alpha: ACETK8_08640; acetyl-CoA carboxylase carboxyl transferase subunit beta: accD (ACETK8_04390); acetyl-CoA carboxylase biotin carboxyl carrier protein: accB (ACETK8_09520).
2) Malonyl-CoA => Malonyl-[acyl-carrier protein]. Malonyl-CoA + Acyl-carrier protein <=> CoA + Malonyl-[acyl-carrier protein] (R01626, EC 2.3.1.39). Catalysed by [acyl-carrier-protein] S-malonyltransferase: fabD (ACETK8_07710).
3) From the substrate of step 1: Acetyl-CoA => Acetyl-[acyl-carrier protein]. Reaction R01624. No gene is listed for this step.
4) Acetyl-[acyl-carrier protein] + Malonyl-[acyl-carrier protein] => Acetoacetyl-[acp]. Reaction R04355 (fabB, fabF), as in step 1 of module M00083.
Alternative to steps 3-4: Acetyl-CoA + Malonyl-[acyl-carrier protein] => Acetoacetyl-[acp]. Acetyl-CoA + Malonyl-[acyl-carrier protein] <=> Acetoacetyl-[acp] + CoA + CO2 (R10707, EC 2.3.1.180). Catalysed by 3-oxoacyl-[acyl-carrier-protein] synthase III: ACETK8_05805, ACETK8_10390.

Further reactions:
Acyl-[acyl-carrier protein] + Malonyl-[acyl-carrier protein] => 3-Oxoacyl-[acyl-carrier protein]. Acyl-[acyl-carrier protein] + Malonyl-[acyl-carrier protein] <=> 3-Oxoacyl-[acyl-carrier protein] + CO2 + Acyl-carrier protein (R02768, EC 2.3.1.179, 2.3.1.41). Catalysed by 3-oxoacyl-[acyl-carrier-protein] synthase I: fabB; 3-oxoacyl-[acyl-carrier-protein] synthase II: fabF.
3-Oxoacyl-[acyl-carrier protein] <=> (3R)-3-Hydroxyacyl-[acyl-carrier protein]. (3R)-3-Hydroxyacyl-[acyl-carrier protein] + NADP+ <=> 3-Oxoacyl-[acyl-carrier protein] + NADPH + H+ (R02767, EC 1.1.1.100). Catalysed by 3-oxoacyl-[acyl-carrier protein] reductase: ACETK8_00575, fabG, ACETK8_08020, ACETK8_17680.
(3R)-3-Hydroxyacyl-[acyl-carrier protein] <=> trans-2,3-Dehydroacyl-[acyl-carrier protein]. (3R)-3-Hydroxyacyl-[acyl-carrier protein] <=> trans-2,3-Dehydroacyl-[acyl-carrier protein] + H2O (R10208, EC 4.2.1.59). Catalysed by 3-hydroxyacyl-[acyl-carrier protein] dehydratase / trans-2-decenoyl-[acyl-carrier protein] isomerase: fabA; 3-hydroxyacyl-[acyl-carrier-protein] dehydratase: fabZ.
trans-2,3-Dehydroacyl-[acyl-carrier protein] <=> Acyl-[acyl-carrier protein]. Acyl-[acyl-carrier protein] + NAD+ <=> trans-2,3-Dehydroacyl-[acyl-carrier protein] + NADH + H+ (R01403, EC 1.3.1.9). Catalysed by enoyl-[acyl-carrier protein] reductase I: ACETK8_03400.
trans-2,3-Dehydroacyl-[acyl-carrier protein] <=> Acyl-[acyl-carrier protein]. Acyl-[acyl-carrier protein] + NADP+ <=> trans-2,3-Dehydroacyl-[acyl-carrier protein] + NADPH + H+ (R01404, EC 1.3.1.10). Catalysed by enoyl-[acyl-carrier protein] reductase I: ACETK8_03400.
Hexadecanoyl-[acp] + Malonyl-[acyl-carrier protein] => 3-Oxostearoyl-[acp]. Hexadecanoyl-[acp] + Malonyl-[acyl-carrier protein] <=> 3-Oxostearoyl-[acp] + Acyl-carrier protein + CO2 (R07762, EC 2.3.1.179, 2.3.1.41). Catalysed by 3-oxoacyl-[acyl-carrier-protein] synthase I: fabB; 3-oxoacyl-[acyl-carrier-protein] synthase II: fabF.
3-Oxostearoyl-[acp] <=> (3R)-3-Hydroxyoctadecanoyl-[acyl-carrier protein]. 3-Oxostearoyl-[acp] + NADPH + H+ <=> (3R)-3-Hydroxyoctadecanoyl-[acyl-carrier protein] + NADP+ (R07763, EC 1.1.1.100). Catalysed by 3-oxoacyl-[acyl-carrier protein] reductase: ACETK8_00575, fabG, ACETK8_08020, ACETK8_17680.
(3R)-3-Hydroxyoctadecanoyl-[acyl-carrier protein] <=> (2E)-Octadecenoyl-[acp]. (3R)-3-Hydroxyoctadecanoyl-[acyl-carrier protein] <=> (2E)-Octadecenoyl-[acp] + H2O (R07764, EC 2.3.1.-, 4.2.1.-). Catalysed by 3-hydroxyacyl-[acyl-carrier-protein] dehydratase: fabZ.
(2E)-Octadecenoyl-[acp] <=> Octadecanoyl-[acyl-carrier protein]. (2E)-Octadecenoyl-[acp] + NADH + H+ <=> Octadecanoyl-[acyl-carrier protein] + NAD+ (R07765, EC 1.3.1.9). Catalysed by enoyl-[acyl-carrier protein] reductase I: ACETK8_03400.
trans-Dec-2-enoyl-[acp] <=> cis-Dec-3-enoyl-[acp] (R07639, EC 5.3.3.14). Catalysed by 3-hydroxyacyl-[acyl-carrier protein] dehydratase / trans-2-decenoyl-[acyl-carrier protein] isomerase: fabA.

Other genes on the map:
ACETK8_07725: acyl carrier protein [K02078]

Modules complete in this genome:
Fatty acid biosynthesis, initiation (M00082)
Fatty acid biosynthesis, elongation (M00083)
